Organism: Alloyangia pacifica. Proteins placed by automatic annotation (unreviewed entries).

Other members. Genes: SAMN04488050_101772 (A0A1I6PUB7)

Pathway: acetoin degradation (ketone degradation) in Alloyangia pacifica.
